Pathway: Bacterial secretion system - Bordetella flabilis
KEGG pathway bfz03070
Organism: Bordetella flabilis (Prokaryotes > Bacteria > Betaproteobacteria > Bordetella)
Genes are placed on KEGG's reference pathway by orthology. The organism may not use every step.
Class: Environmental Information Processing > Membrane transport

[Genes]
- BAU07_06280: hypothetical protein [K04056]
- BAU07_06315: EscC/YscC/HrcC family type III secretion system outer membrane ring protein [K03219]
- BAU07_06260: EscJ/YscJ/HrcJ family type III secretion inner membrane ring protein [K03222]
- BAU07_06295: EscR/YscR/HrcR family type III secretion system export apparatus protein [K03226]
- BAU07_06300: EscS/YscS/HrcS family type III secretion system export apparatus protein [K03227]
- BAU07_06305: EscT/YscT/HrcT family type III secretion system export apparatus protein [K03228]
- BAU07_06310: hypothetical protein [K03229]
- BAU07_06215: EscV/YscV/HrcV family type III secretion system export apparatus protein [K03230]
- BAU07_06275: EscN/YscN/HrcN family type III secretion system ATPase [K03224; EC 7.4.2.8]
- BAU07_06290: hypothetical protein [K03225]
- BAU07_06270: hypothetical protein [K03223]
- BAU07_21610: protein-export membrane protein SecD [K03072]
- BAU07_21615: protein-export membrane protein SecF [K03074]
- BAU07_25825: preprotein translocase subunit SecE [K03073]
- BAU07_07400: preprotein translocase subunit SecG [K03075]
- BAU07_25580: preprotein translocase subunit SecY [K03076]
- BAU07_21605: preprotein translocase subunit YajC [K03210]
- BAU07_26025: membrane protein insertase YidC [K03217]
- BAU07_06025: preprotein translocase subunit SecA [K03070; EC 7.4.2.8]
- BAU07_02915: signal recognition particle-docking protein FtsY [K03110]
- BAU07_24180: protein-export chaperone SecB [K03071]
- BAU07_02155: signal recognition particle protein [K03106; EC 3.6.5.4]
- BAU07_00655: preprotein translocase subunit TatA [K03116]
- BAU07_00650: twin arginine-targeting protein translocase TatB [K03117]
- BAU07_00645: twin arginine-targeting protein translocase TatC [K03118]
- BAU07_04910: hypothetical protein [K11904]
- BAU07_04915: hypothetical protein [K11904]
- BAU07_05690: hypothetical protein [K11904]
- BAU07_21790: type VI secretion protein Vgr [K11904]
- BAU07_25750: type VI secretion protein Vgr [K11904]
- BAU07_04940: type VI secretion protein [K11903]
- BAU07_21810: hypothetical protein [K11903]
- BAU07_05710: type VI secretion system-associated lipoprotein [K11906]
- BAU07_21860: type VI secretion system-associated lipoprotein [K11906]
- BAU07_04870: hypothetical protein [K11891]
- BAU07_05725: hypothetical protein [K11891]
- BAU07_21875: hypothetical protein [K11891]
- BAU07_04875: hypothetical protein [K11892]
- BAU07_05720: hypothetical protein [K11892]
- BAU07_21870: hypothetical protein [K11892]
- BAU07_04920: ClpV1 family T6SS ATPase [K11907]
- BAU07_05685: ClpV1 family T6SS ATPase [K11907]
- BAU07_21850: ClpV1 family T6SS ATPase [K11907]
